Isoprenoid biosynthesis in Pseudofrankia inefficax EuI1c

Genome GCF_000166135.1 (Actinomycetota); 11 of 18 orthologous groups present.

- GlpA, Glycerol-3-phosphate dehydrogenase (COG0578; EC 1.1.5.3): FRAEUI1C_RS06155 (WP_013422423.1, 686 aa), FRAEUI1C_RS28645 (WP_013426866.1, 546 aa)
  a quinone + sn-glycerol 3-phosphate = dihydroxyacetone phosphate + a quinol
- GpsA, Glycerol-3-phosphate dehydrogenase (COG0240; EC 1.1.1.94): FRAEUI1C_RS05245 (WP_041260177.1, 336 aa)
  (1) sn-glycerol 3-phosphate + NAD(+) = dihydroxyacetone phosphate + NADH + H(+). (2) sn-glycerol 3-phosphate + NADP(+) = dihydroxyacetone phosphate + NADPH + H(+)
- DAK1, Dihydroxyacetone kinase (COG2376; EC 2.7.1.29;EC 2.7.1.121): FRAEUI1C_RS06120 (WP_013422416.1, 348 aa), FRAEUI1C_RS06125 (WP_013422417.1, 251 aa)
  dihydroxyacetone + ATP = dihydroxyacetone phosphate + ADP + H(+); dihydroxyacetone + phosphoenolpyruvate = dihydroxyacetone phosphate + pyruvate
- LldD, Isopentenyl-diphosphate delta-isomerase (COG1304; EC 5.3.3.2): FRAEUI1C_RS06860 (WP_013422562.1, 392 aa), FRAEUI1C_RS15920 (WP_013424331.1, 398 aa)
  isopentenyl diphosphate = dimethylallyl diphosphate
- Dxr, 1-deoxy-D-xylulose 5-phosphate reductoisomerase (COG0743; EC 1.1.1.267): FRAEUI1C_RS05460 (WP_013422281.1, 406 aa)
  2-C-methyl-D-erythritol 4-phosphate + NADP(+) = 1-deoxy-D-xylulose 5-phosphate + NADPH + H(+)
- IspA, Geranylgeranyl pyrophosphate synthase (COG0142; EC 2.5.1.10): FRAEUI1C_RS13755 (WP_232425423.1, 351 aa), FRAEUI1C_RS29400 (WP_013427020.1, 338 aa), FRAEUI1C_RS31125 (WP_013427357.1, 333 aa)
  isopentenyl diphosphate + (2E)-geranyl diphosphate = (2E,6E)-farnesyl diphosphate + diphosphate
- IspD, 2-C-methyl-D-erythritol 4-phosphate cytidylyltransferase (COG1211; EC 2.7.7.60): FRAEUI1C_RS01910 (WP_013421588.1, 235 aa)
  2-C-methyl-D-erythritol 4-phosphate + CTP + H(+) = 4-CDP-2-C-methyl-D-erythritol + diphosphate
- IspE, 4-diphosphocytidyl-2-C-methyl-D-erythritol 2-phosphate synthase (COG1947; EC 2.7.1.148): FRAEUI1C_RS03095 (WP_013421822.1, 337 aa)
  4-CDP-2-C-methyl-D-erythritol + ATP = 4-CDP-2-C-methyl-D-erythritol 2-phosphate + ADP + H(+)
- IspF, 2-C-methyl-D-erythritol 2,4-cyclodiphosphate synthase (COG0245; EC 4.6.1.12): FRAEUI1C_RS01915 (WP_013421589.1, 172 aa)
  4-CDP-2-C-methyl-D-erythritol 2-phosphate = 2-C-methyl-D-erythritol 2,4-cyclic diphosphate + CMP
- IspG, 4-hydroxy-3-methylbut-2-enyl diphosphate synthase IspG/GcpE (COG0821; EC 1.17.7.1;EC 1.17.7.3): FRAEUI1C_RS05470 (WP_013422284.1, 384 aa)
  (2E)-4-hydroxy-3-methylbut-2-enyl diphosphate + 2 oxidized [2Fe-2S]-[ferredoxin] + H2O = 2-C-methyl-D-erythritol 2,4-cyclic diphosphate + 2 reduced [2Fe-2S]-[ferredoxin] + H(+); (2E)-4-hydroxy-3-methylbut-2-enyl diphosphate + oxidized [flavodoxin] + H2O + 2 H(+) = 2-C-methyl-D-erythritol 2,4-cyclic diphosphate + reduced [flavodoxin]
- IspH, 4-Hydroxy-3-methylbut-2-enyl diphosphate reductase IspH (COG0761; EC 1.17.7.4): FRAEUI1C_RS03465 (WP_013421892.1, 321 aa), FRAEUI1C_RS29390 (WP_013427018.1, 571 aa)
  (1) isopentenyl diphosphate + 2 oxidized [2Fe-2S]-[ferredoxin] + H2O = (2E)-4-hydroxy-3-methylbut-2-enyl diphosphate + 2 reduced [2Fe-2S]-[ferredoxin] + 2 H(+). (2) dimethylallyl diphosphate + 2 oxidized [2Fe-2S]-[ferredoxin] + H2O = (2E)-4-hydroxy-3-methylbut-2-enyl diphosphate + 2 reduced [2Fe-2S]-[ferredoxin] + 2 H(+)
Not found in this genome: GldA (COG0371), PksG (COG3425), HMG1 (COG1257), ERG12 (COG1577), ERG8 (COG3890), MVD1 (COG3407), Idi (COG1443)
